Regulon: Araha.2124s0003 targets
Species: Arabidopsis halleri
Database: PlantRegMap
Method: promoter scan with the factor's binding motif, no further support

Genes with the motif in their promoter (988):
Araha.7381s0007, Araha.24867s0005, Araha.10122s0002, Araha.9642s0002, Araha.41098s0001, Araha.3105s0034, Araha.25182s0007, Araha.63261s0001, Araha.42469s0001, Araha.4197s0022, Araha.0602s0013, Araha.24059s0001, Araha.0391s0002, Araha.11129s0004, Araha.12428s0010, Araha.23511s0001, Araha.3206s0003, Araha.7761s0002, Araha.9459s0001, Araha.4429s0001, Araha.0074s0004, Araha.15560s0005, Araha.19845s0008, Araha.14100s0003, Araha.19157s0014,
Araha.3451s0022, Araha.23115s0001, Araha.2363s0007, Araha.3396s0003, Araha.12798s0019, Araha.32804s0004, Araha.42136s0003, Araha.65654s0003, Araha.40276s0001, Araha.69209s0001, Araha.0783s0001, Araha.44370s0001, Araha.0602s0017, Araha.17796s0001, Araha.46472s0001, Araha.63177s0001, Araha.2878s0010, Araha.21010s0004, Araha.36709s0003, Araha.4882s0001, Araha.0253s0006, Araha.13660s0012, Araha.25787s0001, Araha.0897s0006, Araha.8439s0003,
Araha.47651s0003, Araha.12643s0001, Araha.20369s0003, Araha.0746s0002, Araha.3362s0050, Araha.1421s0011, Araha.12732s0009, Araha.3034s0020, Araha.30213s0001, Araha.42727s0001, Araha.26563s0005, Araha.0661s0015, Araha.22287s0008, Araha.14803s0004, Araha.56292s0001, Araha.41812s0001, Araha.25978s0004, Araha.8331s0001, Araha.14034s0014, Araha.10071s0001, Araha.0286s0003, Araha.5865s0005, Araha.59708s0001, Araha.2765s0001, Araha.1964s0008,
Araha.13488s0001, Araha.3124s0002, Araha.5421s0010, Araha.2687s0011, Araha.9424s0003, Araha.41373s0003, Araha.11688s0001, Araha.7809s0004, Araha.3353s0005, Araha.34053s0001, Araha.3182s0001, Araha.3367s0001, Araha.6616s0003, Araha.45389s0002, Araha.60068s0002, Araha.2099s0007, Araha.55561s0001, Araha.9925s0004, Araha.12824s0002, Araha.18909s0002, Araha.9836s0002, Araha.0391s0010, Araha.21076s0006, Araha.29374s0001, Araha.6424s0013,
Araha.5354s0003, Araha.3437s0002, Araha.25144s0001, Araha.1407s0048, Araha.1919s0002, Araha.0098s0002, Araha.15719s0010, Araha.4174s0005, Araha.67541s0001, Araha.2933s0007, Araha.15626s0002, Araha.22350s0003, Araha.8600s0006, Araha.44080s0002, Araha.7838s0002, Araha.24446s0001, Araha.40374s0004, Araha.5777s0004, Araha.22556s0009, Araha.3111s0008, Araha.58074s0001, Araha.3948s0010, Araha.29284s0008, Araha.7305s0003, Araha.22577s0001,
Araha.0765s0004, Araha.11372s0005, Araha.36252s0001, Araha.54950s0002, Araha.1407s0001, Araha.1421s0012, Araha.2449s0012, Araha.29161s0006, Araha.2363s0008, Araha.4200s0005, Araha.2866s0016, Araha.12450s0007, Araha.3696s0003, Araha.0305s0002, Araha.10262s0004, Araha.14341s0001, Araha.28327s0003, Araha.26860s0007, Araha.2152s0027, Araha.23274s0001, Araha.2773s0022, Araha.0765s0003, Araha.3067s0005, Araha.43672s0002, Araha.24922s0004,
Araha.7299s0005, Araha.62843s0001, Araha.27173s0006, Araha.9585s0006, Araha.7551s0005, Araha.14757s0006, Araha.6629s0001, Araha.42538s0001, Araha.7691s0001, Araha.3091s0014, Araha.6793s0004, Araha.10139s0009, Araha.9836s0001, Araha.5078s0002, Araha.42136s0002, Araha.24247s0002, Araha.9450s0003, Araha.3284s0013, Araha.5318s0008, Araha.8200s0004, Araha.12732s0028, Araha.11539s0002, Araha.6556s0006, Araha.22473s0001, Araha.4820s0020,
Araha.17454s0003, Araha.1852s0002, Araha.2519s0002, Araha.12795s0010, Araha.1612s0020, Araha.5597s0005, Araha.6606s0001, Araha.6538s0007, Araha.3712s0002, Araha.7955s0013, Araha.9424s0005, Araha.24955s0004, Araha.32915s0001, Araha.49774s0001, Araha.9672s0004, Araha.1682s0009, Araha.26377s0001, Araha.27426s0002, Araha.15627s0024, Araha.25182s0006, Araha.6502s0002, Araha.27339s0001, Araha.9157s0003, Araha.23599s0007, Araha.6334s0005,
Araha.0378s0001, Araha.0138s0009, Araha.2214s0005, Araha.0374s0007, Araha.54296s0001, Araha.7363s0008, Araha.16313s0001, Araha.5259s0004, Araha.9810s0008, Araha.11377s0002, Araha.15429s0008, Araha.7955s0004, Araha.60175s0003, Araha.64171s0001, Araha.67621s0002, Araha.20758s0003, Araha.7206s0009, Araha.36504s0001, Araha.6970s0006, Araha.62484s0001, Araha.0650s0024, Araha.1304s0011, Araha.3696s0019, Araha.21982s0001, Araha.6366s0001,
Araha.35435s0001, Araha.11900s0012, Araha.5715s0017, Araha.2389s0016, Araha.5636s0006, Araha.4747s0014, Araha.6810s0003, Araha.3223s0001, Araha.6174s0032, Araha.11100s0001, Araha.17461s0005, Araha.5353s0002, Araha.6970s0015, Araha.32383s0001, Araha.35637s0001, Araha.3806s0016, Araha.35607s0004, Araha.39620s0008, Araha.1995s0001, Araha.4512s0002, Araha.6580s0001, Araha.5461s0001, Araha.60175s0001, Araha.12824s0005, Araha.18064s0003,
Araha.20846s0002, Araha.36378s0001, Araha.24175s0001, Araha.11828s0015, Araha.2389s0023, Araha.53162s0001, Araha.1676s0001, Araha.15529s0001, Araha.6793s0005, Araha.45874s0001, Araha.0661s0012, Araha.19415s0003, Araha.2561s0009, Araha.21866s0003, Araha.11348s0001, Araha.3284s0010, Araha.14186s0002, Araha.21076s0001, Araha.0850s0005, Araha.7189s0006, Araha.28134s0005, Araha.20298s0001, Araha.27530s0002, Araha.17080s0011, Araha.8926s0005,
Araha.46557s0001, Araha.65472s0001, Araha.7720s0002, Araha.0602s0005, Araha.21305s0003, Araha.7904s0017, Araha.9589s0002, Araha.10572s0011, Araha.45701s0001, Araha.17613s0008, Araha.20098s0001, Araha.4629s0029, Araha.29571s0001, Araha.5635s0003, Araha.7899s0001, Araha.35673s0003, Araha.17461s0006, Araha.14073s0002, Araha.3365s0017, Araha.26001s0001, Araha.12798s0020, Araha.33275s0001, Araha.67943s0001, Araha.58130s0001, Araha.12964s0004,
Araha.30213s0004, Araha.1573s0001, Araha.2490s0010, Araha.1433s0009, Araha.0464s0002, Araha.7580s0001, Araha.9285s0001, Araha.2292s0001, Araha.33992s0002, Araha.50581s0001, Araha.2152s0036, Araha.12643s0002, Araha.23444s0015, Araha.12231s0002, Araha.18696s0013, Araha.35998s0002, Araha.16481s0001, Araha.61906s0001, Araha.26667s0004, Araha.1597s0001, Araha.0602s0011, Araha.1946s0001, Araha.26329s0002, Araha.61402s0001, Araha.13676s0002,
Araha.9694s0001, Araha.21866s0004, Araha.10539s0003, Araha.3362s0012, Araha.38971s0003, Araha.15627s0025, Araha.52913s0001, Araha.30517s0001, Araha.11228s0001, Araha.28698s0002, Araha.14723s0003, Araha.9617s0010, Araha.5365s0001, Araha.4429s0002, Araha.13672s0005, Araha.9429s0003, Araha.49879s0018, Araha.6366s0009, Araha.22411s0001, Araha.17390s0004, Araha.6161s0004, Araha.18407s0001, Araha.3124s0001, Araha.25827s0003, Araha.1832s0001,
Araha.2022s0003, Araha.1947s0003, Araha.54390s0002, Araha.10341s0001, Araha.38650s0007, Araha.45364s0001, Araha.3353s0001, Araha.26186s0006, Araha.15123s0001, Araha.39622s0001, Araha.56499s0001, Araha.10656s0007, Araha.0513s0004, Araha.1435s0013, Araha.20058s0003, Araha.8689s0022, Araha.15540s0003, Araha.2152s0012, Araha.4056s0023, Araha.15426s0002, Araha.30213s0003, Araha.4881s0017, Araha.6928s0003, Araha.23444s0001, Araha.3702s0006,
Araha.4378s0012, Araha.18863s0006, Araha.17843s0002, Araha.3105s0049, Araha.12782s0001, Araha.56160s0001, Araha.2474s0008, Araha.4203s0004, Araha.55270s0002, Araha.36085s0001, Araha.5618s0005, Araha.34918s0001, Araha.6699s0019, Araha.3806s0005, Araha.0354s0003, Araha.10766s0010, Araha.3205s0028, Araha.43177s0001, Araha.7928s0005, Araha.33979s0001, Araha.61646s0001, Araha.8952s0005, Araha.30780s0001, Araha.4200s0007, Araha.13962s0001,
Araha.12096s0006, Araha.12066s0001, Araha.2415s0005, Araha.41952s0001, Araha.57496s0004, Araha.2878s0023, Araha.19926s0001, Araha.3199s0023, Araha.16049s0004, Araha.19205s0003, Araha.2847s0002, Araha.5686s0003, Araha.6699s0009, Araha.6970s0017, Araha.9110s0003, Araha.5054s0002, Araha.19087s0004, Araha.1975s0009, Araha.12575s0002, Araha.38345s0001, Araha.29195s0001, Araha.5366s0017, Araha.4847s0005, Araha.18319s0002, Araha.12125s0001,
Araha.2637s0012, Araha.18394s0003, Araha.6841s0005, Araha.14256s0001, Araha.3783s0001, Araha.17785s0001, Araha.27788s0002, Araha.10007s0003, Araha.1984s0002, Araha.21360s0002, Araha.30043s0007, Araha.0656s0017, Araha.6824s0011, Araha.64546s0001, Araha.1615s0020, Araha.3093s0008, Araha.18750s0002, Araha.0323s0005, Araha.1420s0014, Araha.19350s0013, Araha.14940s0001, Araha.33550s0003, Araha.10683s0005, Araha.4660s0003, Araha.27810s0001,
Araha.62932s0001, Araha.18890s0002, Araha.2368s0001, Araha.10709s0003, Araha.26158s0002, Araha.13225s0001, Araha.5006s0008, Araha.7365s0003, Araha.1857s0003, Araha.10263s0001, Araha.63350s0001, Araha.59093s0001, Araha.10386s0001, Araha.12072s0003, Araha.3362s0049, Araha.43982s0003, Araha.1623s0007, Araha.1197s0010, Araha.13949s0011, Araha.24861s0001, Araha.2728s0001, Araha.0028s0010, Araha.24158s0008, Araha.22779s0004, Araha.8614s0004,
Araha.14605s0001, Araha.9182s0001, Araha.59103s0003, Araha.8729s0004, Araha.0018s0017, Araha.18459s0016, Araha.7743s0002, Araha.10086s0002, Araha.10844s0002, Araha.27964s0002, Araha.7206s0013, Araha.8967s0006, Araha.15805s0008, Araha.31673s0016, Araha.62927s0001, Araha.34716s0001, Araha.28487s0002, Araha.20073s0005, Araha.62291s0001, Araha.3702s0005, Araha.5004s0012, Araha.1264s0005, Araha.6740s0006, Araha.5144s0010, Araha.32630s0001,
Araha.14645s0001, Araha.44914s0003, Araha.9027s0002, Araha.4069s0001, Araha.10499s0006, Araha.9089s0004, Araha.34277s0001, Araha.20436s0006, Araha.21886s0001, Araha.0650s0002, Araha.6292s0003, Araha.11246s0001, Araha.4629s0002, Araha.7904s0018, Araha.57849s0001, Araha.19157s0003, Araha.7406s0026, Araha.25676s0010, Araha.10371s0010, Araha.4543s0004, Araha.15624s0001, Araha.26860s0005, Araha.3144s0001, Araha.3287s0012, Araha.3550s0004,
Araha.43886s0001, Araha.71256s0001, Araha.8008s0006, Araha.11756s0421, Araha.16076s0001, Araha.11615s0004, Araha.28706s0002, Araha.6424s0005, Araha.2822s0003, Araha.7961s0001, Araha.6174s0033, Araha.3948s0009, Araha.45099s0001, Araha.25486s0002, Araha.0306s0008, Araha.1610s0007, Araha.17616s0010, Araha.12291s0003, Araha.12732s0002, Araha.16377s0001, Araha.5348s0018, Araha.3224s0011, Araha.60397s0001, Araha.16804s0005, Araha.68416s0001,
Araha.15626s0005, Araha.5052s0008, Araha.24867s0003, Araha.8600s0005, Araha.3273s0001, Araha.1786s0011, Araha.1819s0001, Araha.19779s0002, Araha.2490s0003, Araha.4599s0002, Araha.11756s0113, Araha.33603s0001, Araha.70558s0001, Araha.6970s0010, Araha.0091s0017, Araha.13516s0013, Araha.16153s0004, Araha.40010s0002, Araha.17613s0001, Araha.29736s0001, Araha.5680s0001, Araha.0602s0012, Araha.1164s0003, Araha.14084s0002, Araha.12285s0008,
Araha.46505s0001, Araha.6334s0002, Araha.37046s0001, Araha.0529s0013, Araha.7988s0004, Araha.18829s0001, Araha.4629s0018, Araha.15447s0009, Araha.14813s0016, Araha.11503s0001, Araha.29736s0002, Araha.17654s0002, Araha.4729s0001, Araha.19554s0001, Araha.24076s0003, Araha.5811s0003, Araha.7902s0004, Araha.2583s0002, Araha.5892s0001, Araha.14319s0006, Araha.36627s0003, Araha.2133s0002, Araha.7955s0008, Araha.0971s0001, Araha.3616s0001,
Araha.30886s0002, Araha.4847s0002, Araha.8008s0004, Araha.49047s0002, Araha.11356s0002, Araha.18134s0001, Araha.15288s0002, Araha.12215s0007, Araha.7329s0003, Araha.9679s0003, Araha.12871s0001, Araha.15719s0011, Araha.4747s0015, Araha.12581s0006, Araha.3367s0002, Araha.1433s0006, Araha.1503s0014, Araha.20309s0001, Araha.2878s0027, Araha.3284s0032, Araha.6333s0001, Araha.2415s0008, Araha.27014s0002, Araha.7451s0002, Araha.51494s0006,
Araha.10294s0023, Araha.0881s0002, Araha.2597s0007, Araha.6467s0017, Araha.4429s0005, Araha.24282s0001, Araha.15719s0004, Araha.1865s0008, Araha.0661s0002, Araha.64107s0001, Araha.24910s0001, Araha.60058s0001, Araha.10517s0001, Araha.10766s0004, Araha.24820s0001, Araha.3696s0015, Araha.12076s0004, Araha.38299s0001, Araha.10007s0001, Araha.5150s0021, Araha.38043s0002, Araha.11664s0008, Araha.27335s0001, Araha.7254s0009, Araha.22650s0014,
Araha.1610s0006, Araha.17470s0017, Araha.20460s0002, Araha.32703s0002, Araha.15831s0002, Araha.24621s0002, Araha.45976s0002, Araha.60507s0004, Araha.18459s0005, Araha.16110s0007, Araha.11782s0005, Araha.8678s0006, Araha.4425s0017, Araha.0687s0003, Araha.7784s0001, Araha.3578s0008, Araha.1676s0002, Araha.4092s0014, Araha.8409s0011, Araha.52896s0001, Araha.41179s0003, Araha.44131s0001, Araha.11126s0007, Araha.16042s0002, Araha.30944s0001,
Araha.4704s0002, Araha.4229s0015, Araha.2177s0012, Araha.11513s0001, Araha.12210s0012, Araha.0602s0016, Araha.6032s0003, Araha.5002s0002, Araha.17027s0002, Araha.10079s0010, Araha.16923s0002, Araha.8772s0006, Araha.13735s0001, Araha.3224s0012, Araha.8148s0008, Araha.24127s0018, Araha.8175s0013, Araha.12817s0007, Araha.13525s0004, Araha.29107s0001, Araha.4538s0014, Araha.16488s0007, Araha.24237s0008, Araha.12168s0006, Araha.3696s0022,
Araha.11084s0002, Araha.4010s0003, Araha.1635s0002, Araha.30300s0003, Araha.34640s0002, Araha.64657s0001, Araha.29284s0009, Araha.50307s0002, Araha.10230s0012, Araha.16829s0005, Araha.1353s0004, Araha.12210s0007, Araha.37876s0002, Araha.33049s0013, Araha.5485s0009, Araha.12913s0004, Araha.41447s0001, Araha.28134s0001, Araha.10304s0006, Araha.25089s0009, Araha.20330s0002, Araha.69271s0001, Araha.4051s0004, Araha.11231s0001, Araha.5499s0001,
Araha.4566s0001, Araha.35569s0003, Araha.14286s0004, Araha.5700s0002, Araha.4538s0006, Araha.11116s0003, Araha.27186s0002, Araha.1932s0002, Araha.31579s0001, Araha.20436s0005, Araha.53895s0001, Araha.18038s0001, Araha.6282s0002, Araha.48848s0001, Araha.8614s0010, Araha.22650s0013, Araha.4820s0018, Araha.18863s0004, Araha.25686s0001, Araha.7747s0009, Araha.6213s0007, Araha.49920s0001, Araha.27797s0006, Araha.5843s0001, Araha.5365s0007,
Araha.9823s0001, Araha.36547s0001, Araha.11002s0001, Araha.2901s0008, Araha.63487s0002, Araha.3093s0020, Araha.8590s0001, Araha.47137s0001, Araha.15805s0013, Araha.6847s0003, Araha.1871s0001, Araha.47465s0001, Araha.3868s0013, Araha.7640s0008, Araha.5856s0018, Araha.0321s0006, Araha.60507s0005, Araha.10590s0006, Araha.65472s0002, Araha.0626s0013, Araha.3113s0002, Araha.7517s0014, Araha.0028s0013, Araha.2556s0005, Araha.13909s0001,
Araha.12168s0004, Araha.25827s0001, Araha.5006s0007, Araha.28977s0002, Araha.19790s0002, Araha.8056s0003, Araha.10835s0003, Araha.0018s0025, Araha.6052s0005, Araha.7809s0005, Araha.1988s0001, Araha.5148s0001, Araha.4538s0027, Araha.66571s0001, Araha.5796s0002, Araha.57288s0004, Araha.37986s0002, Araha.27256s0001, Araha.4566s0002, Araha.3105s0053, Araha.1192s0005, Araha.61967s0001, Araha.6032s0005, Araha.19609s0003, Araha.52381s0001,
Araha.0443s0007, Araha.17080s0013, Araha.42531s0001, Araha.30709s0003, Araha.11658s0006, Araha.10186s0003, Araha.67201s0001, Araha.63148s0001, Araha.18158s0003, Araha.30488s0002, Araha.6161s0009, Araha.13924s0011, Araha.1062s0002, Araha.9455s0003, Araha.4425s0013, Araha.2232s0006, Araha.16874s0003, Araha.1971s0002, Araha.9059s0005, Araha.50900s0001, Araha.1503s0004, Araha.10789s0003, Araha.5280s0003, Araha.17360s0001, Araha.3199s0022,
Araha.8902s0003, Araha.9118s0007, Araha.16445s0002, Araha.5605s0002, Araha.2637s0014, Araha.0091s0004, Araha.16250s0001, Araha.5599s0008, Araha.7188s0002, Araha.11551s0015, Araha.14402s0005, Araha.23508s0001, Araha.35673s0002, Araha.17613s0007, Araha.4965s0004, Araha.56939s0001, Araha.1448s0008, Araha.11539s0001, Araha.1353s0003, Araha.41597s0003, Araha.0097s0001, Araha.24076s0001, Araha.16597s0003, Araha.16261s0014, Araha.22227s0001,
Araha.5273s0001, Araha.14499s0005, Araha.12769s0005, Araha.3365s0001, Araha.2878s0024, Araha.0363s0008, Araha.0321s0007, Araha.28382s0002, Araha.56816s0002, Araha.6310s0008, Araha.11000s0001, Araha.4657s0005, Araha.3425s0002, Araha.11357s0001, Araha.12744s0001, Araha.0971s0019, Araha.4203s0002, Araha.15626s0001, Araha.2310s0020, Araha.48675s0009, Araha.67154s0001, Araha.32635s0001, Araha.7363s0002, Araha.0049s0014, Araha.21767s0001,
Araha.9024s0005, Araha.22931s0001, Araha.2991s0009, Araha.4599s0001, Araha.11265s0006, Araha.17573s0003, Araha.4446s0007, Araha.4449s0003, Araha.11615s0003, Araha.5607s0001, Araha.25974s0004, Araha.25131s0001, Araha.57496s0003, Araha.10415s0002, Araha.45788s0001, Araha.9431s0001, Araha.10772s0002, Araha.4968s0004, Araha.3287s0007, Araha.19790s0001, Araha.7612s0019, Araha.6547s0002, Araha.13659s0001, Araha.48111s0001, Araha.14547s0001,
Araha.1277s0006, Araha.3449s0008, Araha.0278s0001, Araha.4857s0001, Araha.27014s0003, Araha.3209s0001, Araha.33366s0005, Araha.16361s0008, Araha.16057s0005, Araha.7989s0008, Araha.4425s0014, Araha.8450s0001, Araha.35673s0005, Araha.1612s0024, Araha.8056s0002, Araha.13259s0001, Araha.1614s0002, Araha.2816s0005, Araha.44556s0003, Araha.9424s0006, Araha.12226s0001, Araha.57668s0001, Araha.31151s0002, Araha.10294s0021, Araha.9544s0009,
Araha.18448s0004, Araha.7254s0008, Araha.0214s0001, Araha.32030s0002, Araha.7890s0001, Araha.6834s0001, Araha.5644s0009, Araha.1612s0006, Araha.0173s0012, Araha.9214s0002, Araha.18825s0002, Araha.28220s0001, Araha.5599s0011, Araha.19287s0004, Araha.25656s0001, Araha.14871s0002, Araha.19195s0001, Araha.0802s0001, Araha.6938s0002, Araha.4917s0001, Araha.22556s0006, Araha.49711s0001, Araha.2965s0006, Araha.18315s0001, Araha.23617s0001,
Araha.1852s0003, Araha.56490s0001, Araha.1949s0008, Araha.3842s0004, Araha.14782s0003, Araha.14397s0005, Araha.4860s0014, Araha.18459s0008, Araha.19195s0002, Araha.2773s0031, Araha.9776s0004, Araha.37751s0001, Araha.9216s0003, Araha.11383s0002, Araha.25593s0003, Araha.13825s0001, Araha.18658s0004, Araha.9315s0003, Araha.10835s0007, Araha.0425s0013, Araha.34644s0001, Araha.2292s0010, Araha.0625s0005, Araha.9544s0004, Araha.7767s0010,
Araha.0687s0004, Araha.42074s0002, Araha.12732s0010, Araha.2597s0006, Araha.13696s0003, Araha.7640s0009, Araha.15021s0004, Araha.45956s0001, Araha.22349s0005, Araha.2506s0011, Araha.35534s0001, Araha.29531s0010, Araha.11864s0001
